Organism: Symbiodinium microadriaticum. Proteins placed by automatic annotation (unreviewed entries).

Other members. Genes: PECT1 (AK812_SmicGene25989, A0A1Q9DAR4), PECT1 (AK812_SmicGene16300, A0A1Q9E0N1), pctA (AK812_SmicGene15236, A0A1Q9E3H3)

Pathway: phosphatidylethanolamine biosynthesis (phospholipid metabolism) in Symbiodinium microadriaticum.
